Lipoate biosynthesis in Pontibrevibacter nitratireducens ALG8

Genome GCF_011290545.1 (Alphaproteobacteria); 2 of 3 orthologous groups present.

- LipA, Lipoate synthase (COG0320; EC 2.8.1.8): G8E03_RS09665 (WP_166191083.1, 318 aa)
- LipB, Lipoate-protein ligase B (COG0321; EC 2.3.1.181): G8E03_RS09790 (WP_166191131.1, 222 aa)
Not found in this genome: LplA (COG0095)
